Organism: Gossypium hirsutum
Source: MapMan bin assignment (PLAZA 5.0)

Genes assigned to this bin (3):
- Gohir.A05G175000
- Gohir.A10G008700
- Gohir.D10G008400

MapMan bin: Redox homeostasis > ascorbate-based redox regulation > ascorbate metabolism > L-galactose biosynthesis pathway > L-galactose-1-phosphate phosphatase (VTC4)
Identifier: 10.5.6.1.6
Parent bin: Redox homeostasis > ascorbate-based redox regulation > ascorbate metabolism > L-galactose biosynthesis pathway
